One subsystem of KBase model GCF_000025865.1, a genome-scale metabolic model of Methanohalophilus mahii DSM 5219: 3 reactions and 2 genes.
The model file names no subsystems; reactions are grouped by the subsystem or pathway that their identifiers have in BiGG, VMH, KEGG or MetaCyc, so a group may be only a fragment of its pathway.

reaction | equation | compartment | EC | gene rule | PMID
1D-myo-Inositol 1-phosphate phosphohydrolase | H2O + Inositol 1-phosphate => Phosphate + L-Inositol | cytosol | 3.1.3.25 | MMAH_RS05800 | -
myo-Inositol-1-phosphate synthase | Inositol 1-phosphate <=> D-glucose-6-phosphate | cytosol | - | MMAH_RS07575 | -
1D-myo-Inositol 4-phosphate phosphohydrolase | H2O + Inositol 4-phosphate => Phosphate + L-Inositol | cytosol | 3.1.3.25 | MMAH_RS05800 | -

Genes: MMAH_RS05800, MMAH_RS07575

Subsystem: Inositol phosphate metabolism